Purine nucleoside salvage in Paeniglutamicibacter cryotolerans

Class: Purine metabolism. Proteins placed by automatic annotation (unreviewed entries).

Member: purine-nucleoside phosphorylase (EC 2.4.2.1). Genes: E9229_002203 (A0A839QRX6)
  a purine 2'-deoxy-D-ribonucleoside + phosphate = a purine nucleobase + 2-deoxy-alpha-D-ribose 1-phosphate [RHEA:36431]
